# Pinene, camphor and geraniol degradation - Fretibacter rubidus
KEGG pathway frb00907
Organism: Fretibacter rubidus (Prokaryotes > Bacteria > Alphaproteobacteria > Fretibacter)
Genes are placed on KEGG's reference pathway by orthology. The organism may not use every step.
Only part of this genome's gene assignments is listed here.
Class: Metabolism > Metabolism of terpenoids and polyketides

Reactions:
* 7-Methyl-3-oxo-6-octenoyl-CoA => 5-Methylhex-4-enoyl-CoA. 7-Methyl-3-oxo-6-octenoyl-CoA + CoA <=> 5-Methylhex-4-enoyl-CoA + Acetyl-CoA (R08091, EC 2.3.1.16). Catalysed by acetyl-CoA acyltransferase: AB6B37_08130.
* (2E)-5-Methylhexa-2,4-dienoyl-CoA => 3-Hydroxy-5-methylhex-4-enoyl-CoA. (2E)-5-Methylhexa-2,4-dienoyl-CoA + H2O <=> 3-Hydroxy-5-methylhex-4-enoyl-CoA (R08093, EC 4.2.1.17). Catalysed by enoyl-CoA hydratase: AB6B37_15880; 3-hydroxyacyl-CoA dehydrogenase / enoyl-CoA hydratase / 3-hydroxybutyryl-CoA epimerase: AB6B37_14525.
* 3-Hydroxy-5-methylhex-4-enoyl-CoA => 5-Methyl-3-oxo-4-hexenoyl-CoA. 3-Hydroxy-5-methylhex-4-enoyl-CoA + NAD+ <=> 5-Methyl-3-oxo-4-hexenoyl-CoA + NADH + H+ (R08094, EC 1.1.1.35). Catalysed by 3-hydroxyacyl-CoA dehydrogenase / enoyl-CoA hydratase / 3-hydroxybutyryl-CoA epimerase: AB6B37_14525.
* 5-Methyl-3-oxo-4-hexenoyl-CoA => 3-Methylcrotonyl-CoA. 5-Methyl-3-oxo-4-hexenoyl-CoA + CoA <=> 3-Methylcrotonyl-CoA + Acetyl-CoA (R08095, EC 2.3.1.16). Catalysed by acetyl-CoA acyltransferase: AB6B37_08130.
* cis-2-Methyl-5-isopropylhexa-2,5-dienoyl-CoA => 3-Hydroxy-2,6-dimethyl-5-methylene-heptanoyl-CoA. cis-2-Methyl-5-isopropylhexa-2,5-dienoyl-CoA + H2O <=> 3-Hydroxy-2,6-dimethyl-5-methylene-heptanoyl-CoA (R06411, EC 4.2.1.17). Catalysed by enoyl-CoA hydratase: AB6B37_15880; 3-hydroxyacyl-CoA dehydrogenase / enoyl-CoA hydratase / 3-hydroxybutyryl-CoA epimerase: AB6B37_14525.
* trans-2-Methyl-5-isopropylhexa-2,5-dienoyl-CoA => 3-Hydroxy-2,6-dimethyl-5-methylene-heptanoyl-CoA. trans-2-Methyl-5-isopropylhexa-2,5-dienoyl-CoA + H2O <=> 3-Hydroxy-2,6-dimethyl-5-methylene-heptanoyl-CoA (R06412, EC 4.2.1.17). Catalysed by enoyl-CoA hydratase: AB6B37_15880; 3-hydroxyacyl-CoA dehydrogenase / enoyl-CoA hydratase / 3-hydroxybutyryl-CoA epimerase: AB6B37_14525.
